Oxidative phosphorylation - Lentzea xerophila
KEGG pathway lxr00190
Organism: Lentzea xerophila (Prokaryotes > Bacteria > Actinomycetota > Lentzea)
Derived from the reference map by orthology, which does not show that the pathway is active here.
Only part of this genome's gene assignments is listed here.
Class: Metabolism > Energy metabolism

## Reactions
Succinate + Quinone => Fumarate + Hydroquinone. Quinone + Succinate <=> Hydroquinone + Fumarate (R02164, EC 1.3.5.1). Catalysed by succinate dehydrogenase flavoprotein subunit: ACRSBM_24675; succinate dehydrogenase iron-sulfur subunit: ACRSBM_29645.
Ubiquinone + NADH + H+ => Ubiquinol + NAD+. Ubiquinone + NADH + H+ + 4 H+ <=> Ubiquinol + NAD+ + 4 H+ (R11945, EC 7.1.1.2). Catalysed by NADH-quinone oxidoreductase subunit A: ACRSBM_42900; NADH-quinone oxidoreductase subunit B: ACRSBM_43040; NADH-quinone oxidoreductase subunit D: ACRSBM_42915; NADH-quinone oxidoreductase subunit E: nuoE (ACRSBM_42920); NADH-quinone oxidoreductase subunit H: nuoH (ACRSBM_42935); NADH-quinone oxidoreductase subunit K: nuoK (ACRSBM_42950); NADH-quinone oxidoreductase subunit L: nuoL (ACRSBM_42955); NADH-quinone oxidoreductase subunit M: ACRSBM_42960; NADH-quinone oxidoreductase subunit N: nuoN (ACRSBM_42965).

## Other genes on the map
ACRSBM_04115: RNA degradosome polyphosphate kinase [K00937; EC 2.7.4.1]
atpB (ACRSBM_02810): F-type H+-transporting ATPase subunit a [K02108]
atpB (ACRSBM_05305): F-type H+-transporting ATPase subunit a [K02108]
atpA (ACRSBM_02830): F-type H+/Na+-transporting ATPase subunit alpha [K02111; EC 7.1.2.2, 7.2.2.1]
atpD (ACRSBM_02840): F-type H+/Na+-transporting ATPase subunit beta [K02112; EC 7.1.2.2, 7.2.2.1]
ACRSBM_02825: F0F1 ATP synthase subunit delta [K02113]
ACRSBM_02835: F0F1 ATP synthase subunit gamma [K02115]
ctaD (ACRSBM_11420): cytochrome c oxidase subunit I [K02274; EC 7.1.1.9]
ctaD (ACRSBM_33255): cytochrome c oxidase subunit I [K02274; EC 7.1.1.9]
ctaC (ACRSBM_30060): cytochrome c oxidase subunit II [K02275; EC 7.1.1.9]
ctaE (ACRSBM_30030): cytochrome c oxidase subunit III [K02276; EC 7.1.1.9]
qcrC (ACRSBM_30025): quinol---cytochrome-c reductase cytochrome c subunit [K03889; EC 7.1.1.8]
qcrA (ACRSBM_30020): quinol---cytochrome c reductase iron-sulfur subunit [K03890; EC 7.1.1.8]
qcrB (ACRSBM_30015): quinol---cytochrome-c reductase cytochrome b subunit [K03891; EC 7.1.1.8]
ppk2 (ACRSBM_18730): polyphosphate kinase [K22468; EC 2.7.4.34]

## Modules complete in this genome
NADH:quinone oxidoreductase, prokaryotes (M00144)
Succinate dehydrogenase, prokaryotes (M00149)
Cytochrome bc1 complex respiratory unit (M00151)
Cytochrome c oxidase, prokaryotes (M00155)
F-type ATPase, prokaryotes and chloroplasts (M00157)
